# RNA processing > RNA modification > mRNA methylation > N6-methylated AMP degradation

Organism: Oryza sativa ssp. japonica
Source: MapMan bin assignment (PLAZA 5.0)

RNA processing > RNA modification > mRNA methylation > N6-methylated AMP degradation > N6-methylated-AMP deaminase (MAPDA/ADAL) (1):
LOC4344179

Identifier: 16.5.8.4
Parent bin: RNA processing > RNA modification > mRNA methylation
Child terms with annotated genes: RNA processing > RNA modification > mRNA methylation > N6-methylated AMP degradation > N6-methylated-AMP deaminase (MAPDA/ADAL) (1)
